One subsystem of EMBL GEMs Arcobacter lanthieri AF1440, a genome-scale metabolic model of Arcobacter lanthieri AF1440: 12 reactions and 12 genes.
The model file names no subsystems; reactions are grouped by the subsystem or pathway that their identifiers have in BiGG, VMH, KEGG or MetaCyc, so a group may be only a fragment of its pathway.

1. Enolase, EC 4.2.1.11
   D-Glycerate 2-phosphate <-> H2O + Phosphoenolpyruvate  (cytosol)
   Genes: eno

2. Pyruvate kinase, EC 2.7.1.40
   ADP + H+ + Phosphoenolpyruvate -> ATP + Pyruvate  (cytosol)
   Genes: pyk

3. Pyruvate dehydrogenase, EC 2.3.1.12
   CoA + NAD+ + Pyruvate -> Acetyl-CoA + CO2 + NADH  (cytosol)
   Genes: lpdA and ALANTH_RS07670 and aceE

4. Pyruvate-ferredoxin oxidoreductase, EC 1.2.7.1, 1.2.7.11
   CoA + Pyruvate + 2 Oxidized ferredoxin -> Acetyl-CoA + CO2 + H+ + 2 Reduced ferredoxin  (cytosol)

5. Fructose-bisphosphate aldolase, EC 4.1.2.13
   D-Fructose 1,6-bisphosphate <-> Dihydroxyacetone phosphate + Glyceraldehyde 3-phosphate  (cytosol)
   Genes: fbaA

6. Triose-phosphate isomerase, EC 5.3.1.1
   Dihydroxyacetone phosphate <-> Glyceraldehyde 3-phosphate  (cytosol)
   Genes: ALANTH_RS10345

7. Glyceraldehyde-3-phosphate dehydrogenase, EC 1.2.1.59
   Glyceraldehyde 3-phosphate + NAD+ + Phosphate <-> 3-Phospho-D-glyceroyl phosphate + H+ + NADH  (cytosol)
   Genes: gap

8. Glyceraldehyde-3-phosphate dehydrogenase (NAD(P)+) (phosphorylating), EC 1.2.1.59
   3-Phospho-D-glyceroyl phosphate + H+ + NADPH -> Glyceraldehyde 3-phosphate + NADP+ + Phosphate  (cytosol)
   Genes: gap

9. Phosphoglycerate kinase, EC 2.7.2.3
   3-Phospho-D-glycerate + ATP <-> 3-Phospho-D-glyceroyl phosphate + ADP  (cytosol)
   Genes: ALANTH_RS10340

10. Fructose-bisphosphatase, EC 3.1.3.11
   D-Fructose 1,6-bisphosphate + H2O -> D-Fructose 6-phosphate + Phosphate  (cytosol)
   Genes: ALANTH_RS06600

11. Glucose-6-phosphate isomerase, EC 5.3.1.9
   D-Glucose 6-phosphate <-> D-Fructose 6-phosphate  (cytosol)
   Genes: ALANTH_RS04000

12. Phosphoglycerate mutase, EC 5.4.2.12
   D-Glycerate 2-phosphate <-> 3-Phospho-D-glycerate  (cytosol)
   Genes: gpmI

Subsystem: Glycolysis / Gluconeogenesis